Pathway: Mucin type O-glycan biosynthesis - Myotis lucifugus (little brown bat)
KEGG pathway mlf00512
Organism: Myotis lucifugus (little brown bat) (Eukaryotes > Animals > Mammals > Chiroptera)
Projected from a reference pathway through KEGG orthologs, so not all of it need apply to this organism.
Class: Metabolism > Glycan biosynthesis and metabolism

O-glycan biosynthesis, mucin type core (module M00056, partly present)
(1) [Protein]-L-serine + UDP-N-acetyl-D-galactosamine => Tn antigen. UDP-N-acetyl-D-galactosamine + [Protein]-L-serine <=> UDP + Tn antigen (R05907, EC 2.4.1.41). Catalysed by polypeptide N-acetylgalactosaminyltransferase: GALNT3 (102417234), GALNT15 (102417460), GALNT10 (102420860), GALNTL6 (102424967), GALNT7 (102425283), GALNT6 (102425361), GALNTL5 (102426549), GALNT11 (102426862), GALNT17 (102428155), GALNT2 (102429674), GALNT8 (102430967), GALNT16 (102434399), GALNT18 (102435828), GALNT5 (102437896), GALNT14 (102440617), GALNT13 (102440815), GALNT1 (102443059), GALNT12 (102443340).
(2) Tn antigen => Thomsen-Friedenreich antigen. UDP-D-galactose + Tn antigen <=> UDP + Thomsen-Friedenreich antigen (R05908, EC 2.4.1.122). Catalysed by glycoprotein-N-acetylgalactosamine 3-beta-galactosyltransferase: C1GALT1 (102421329); C1GALT1-specific chaperone 1: C1GALT1C1 (102439167).
(3) Thomsen-Friedenreich antigen => (Gal)1 (GalNAc)1 (GlcNAc)1 (Ser/Thr)1. UDP-N-acetyl-D-glucosamine + Thomsen-Friedenreich antigen <=> UDP + G00025 (R05912, EC 2.4.1.102). Catalysed by beta-1,3-galactosyl-O-glycosyl-glycoprotein beta-1,6-N-acetylglucosaminyltransferase: GCNT1 (102422957); N-acetylglucosaminyltransferase 3, mucin type: GCNT3 (102422645); beta-1,6-N-acetylglucosaminyltransferase 4: GCNT4 (102437437).
(4) From the product of step 1: Tn antigen => (GalNAc)1 (GlcNAc)1 (Ser/Thr)1. Reaction R05909. No gene is listed for this step.
(5) (GalNAc)1 (GlcNAc)1 (Ser/Thr)1 => (GalNAc)1 (GlcNAc)2 (Ser/Thr)1. UDP-N-acetyl-D-glucosamine + G00028 <=> UDP + G00029 (R05915, EC 2.4.1.148). Catalysed by N-acetylglucosaminyltransferase 3, mucin type: GCNT3.
(6) From the product of step 1: Tn antigen => (GalNAc)1 (GlcNAc)1 (Ser/Thr)1. UDP-N-acetyl-D-glucosamine + Tn antigen <=> UDP + G00031 (R05910, EC 2.4.1.102). Catalysed by beta-1,3-galactosyl-O-glycosyl-glycoprotein beta-1,6-N-acetylglucosaminyltransferase: GCNT1.

Further reactions
Tn antigen => Sialyl-Tn antigen. CMP-N-acetylneuraminate + Tn antigen <=> CMP + Sialyl-Tn antigen (R05911, EC 2.4.3.3). Catalysed by alpha-N-acetylgalactosaminide alpha-2,6-sialyltransferase (sialyltransferase 7A): ST6GALNAC1 (102440368).
Thomsen-Friedenreich antigen => Sialyl T antigen. CMP-N-acetylneuraminate + Thomsen-Friedenreich antigen <=> CMP + Sialyl T antigen (R05913, EC 2.4.3.4). Catalysed by beta-galactoside alpha-2,3-sialyltransferase (sialyltransferase 4A): ST3GAL1 (102420218); beta-galactoside alpha-2,3-sialyltransferase (sialyltransferase 4B): ST3GAL2 (102422789).
Sialyl T antigen => (Gal)1 (GalNAc)1 (Neu5Ac)2 (Ser/Thr)1. CMP-N-acetylneuraminate + Sialyl T antigen <=> CMP + G00027 (R05914, EC 2.4.3.3, 2.4.3.7). Catalysed by N-acetylgalactosaminide alpha-2,6-sialyltransferase (sialyltransferase 7C): ST6GALNAC3 (102428142); N-acetylgalactosaminide alpha-2,6-sialyltransferase (sialyltransferase 7D): ST6GALNAC4 (102416817); alpha-N-acetylgalactosaminide alpha-2,6-sialyltransferase (sialyltransferase 7A): ST6GALNAC1; alpha-N-acetylgalactosaminide alpha-2,6-sialyltransferase (sialyltransferase 7B): ST6GALNAC2 (102418540).
Thomsen-Friedenreich antigen => (Gal)1 (GalNAc)1 (Neu5Ac)1 (Ser/Thr)1. CMP-N-acetylneuraminate + Thomsen-Friedenreich antigen <=> CMP + G10794 (R12704, EC 2.4.3.3). Catalysed by alpha-N-acetylgalactosaminide alpha-2,6-sialyltransferase (sialyltransferase 7A): ST6GALNAC1; alpha-N-acetylgalactosaminide alpha-2,6-sialyltransferase (sialyltransferase 7B): ST6GALNAC2.
Thomsen-Friedenreich antigen => (Gal)1 (GalNAc)1 (GlcNAc)1 (Ser/Thr)1. UDP-N-acetyl-D-glucosamine + Thomsen-Friedenreich antigen <=> UDP + G13153 (R12705). Catalysed by beta-1,3-N-acetylglucosaminyltransferase 3: B3GNT3 (102428358).
(GalNAc)1 (GlcNAc)1 (Ser/Thr)1 => (Gal)1 (GalNAc)1 (GlcNAc)1 (Ser/Thr)1. UDP-D-galactose + G00031 <=> UDP + G00032 (R07628, EC 2.4.1.-). Catalysed by beta-1,4-galactosyltransferase 5: B4GALT5 (102421492).
